Galactose metabolism in Oryza meridionalis

Class: Carbohydrate metabolism. Proteins placed by automatic annotation (unreviewed entries).

Member: UDP-glucose 4-epimerase (EC 5.1.3.2). Genes: OMERI05G23970 (A0A0E0DV96), OMERI09G04370 (A0A0E0EQS1), OMERI09G12680 (A0A0E0EU18)
  UDP-alpha-D-glucose = UDP-alpha-D-galactose [RHEA:22168]
Other members. Genes: OMERI08G01980 (A0A0E0EHG4)
